A KEGG organism pathway
Organism: Shewanella glacialimarina (Prokaryotes > Bacteria > other Gammaproteobacteria > Shewanella)
Derived from the reference map by orthology, which does not show that the pathway is active here.
Only part of this genome's gene assignments is listed here.

Genes
* ffs (FJ709_06065): signal recognition particle 4.5S RNA [K01983]
* secA (FJ709_01400): preprotein translocase subunit SecA [K03070; EC 7.4.2.8]
* secB (FJ709_19240): protein-export chaperone SecB [K03071]
* secD (FJ709_05545): preprotein translocase subunit SecD [K03072]
* secE (FJ709_18805): preprotein translocase subunit SecE [K03073]
* secF (FJ709_05550): preprotein translocase subunit SecF [K03074]
* secG (FJ709_04715): preprotein translocase subunit SecG [K03075]
* secY (FJ709_18640): preprotein translocase subunit SecY [K03076]
* lepB (FJ709_14270): signal peptidase I [K03100; EC 3.4.21.89]
* FJ709_05020: lipoprotein signal peptidase [K03101; EC 3.4.23.36]
* FJ709_04860: signal recognition particle protein [K03106; EC 3.6.5.4]
* ftsY (FJ709_18355): fused signal recognition particle receptor [K03110]
* tatA (FJ709_17435): sec-independent protein translocase protein TatA [K03116]
* tatB (FJ709_17440): sec-independent protein translocase protein TatB [K03117]
* tatC (FJ709_17445): sec-independent protein translocase protein TatC [K03118]
* yajC (FJ709_05540): preprotein translocase subunit YajC [K03210]
* yidC (FJ709_19515): YidC/Oxa1 family membrane protein insertase [K03217]

This pathway is Protein export - Shewanella glacialimarina.
KEGG pathway sgla03060
Class: Genetic Information Processing > Folding, sorting and degradation
